Pantothenate and coenzyme A biosynthesis III

Organism: Corchorus capsularis
Source: Plant Reactome R-CCP-1119394

Inferred computationally, by protein orthology, from the curated rice pathway; names of forms and residue numbers follow that pathway's proteins.

Part of: Cofactor biosyntheses

Steps in order:

(1) pantoyl lactone+beta-alanine->pantothenate
pantoyl lactone + b-Ala => PanK
Location: cytosol
Catalyst: CCACVL1_08124, pantoate-beta-alanine ligase activity (EC 6.3.2.1)
Where:
  pantoyl lactone = (R)-pantolactone
  b-Ala = beta-alanine zwitterion
  PanK = (R)-pantothenate
Leads to: step 2

(2) Pantothenate kinase
PanK + ATP => ADP + PPanK
Location: cytosol
Catalyst: Pantothenate kinase.
Where:
  PPanK = (R)-4'-phosphonatopantothenate(3-)
  Pantothenate kinase. = any of CCACVL1_02905, CCACVL1_24516
Follows, from another pathway: Pantoate--beta-alanine ligase (in Pantothenate biosynthesis I)

Members (3): CCACVL1_02905, CCACVL1_08124, CCACVL1_24516